L-serine biosynthesis in Mycolicibacterium iranicum

Class: Amino-acid biosynthesis. Proteins placed by automatic annotation (unreviewed entries).

Sub-pathway: L-serine from 3-phospho-D-glycerate
Step 1 of 3: phosphoglycerate dehydrogenase (EC 1.1.1.95); 2-oxoglutarate reductase (EC 1.1.1.399). Genes: FHR72_002975 (A0A839Q614)
  (2R)-3-phosphoglycerate + NAD(+) = 3-phosphooxypyruvate + NADH + H(+) [RHEA:12641]
  (R)-2-hydroxyglutarate + NAD(+) = 2-oxoglutarate + NADH + H(+) [RHEA:49612]
Step 2 of 3: phosphoserine transaminase (EC 2.6.1.52). Genes: serC (FHR72_002288, A0A839Q8T4)
  O-phospho-L-serine + 2-oxoglutarate = 3-phosphooxypyruvate + L-glutamate [RHEA:14329]
  4-(phosphooxy)-L-threonine + 2-oxoglutarate = (R)-3-hydroxy-2-oxo-4-phosphooxybutanoate + L-glutamate [RHEA:16573]
Step 3 of 3: phosphoserine phosphatase (EC 3.1.3.3). Genes: FHR72_003018 (A0A839Q7P7)
  O-phospho-L-serine + H2O = L-serine + phosphate [RHEA:21208]
  O-phospho-D-serine + H2O = D-serine + phosphate [RHEA:24873]
